EMBL GEMs Isosphaera pallida ATCC 43644: TCA cycle
Organism: Isosphaera pallida ATCC 43644
3 reactions and 4 genes.
The model file names no subsystems; reactions are grouped by the subsystem or pathway that their identifiers have in BiGG, VMH, KEGG or MetaCyc, so a group may be only a fragment of its pathway.

1. FRD5, EC 1.3.99.1
   Fumarate + Menaquinol 6 → Succinate + Menaquinone 6  (cytosol)

2. Pyruvate carboxylase (PC), EC 6.4.1.1
   ATP + Bicarbonate + Pyruvate → ADP + H+ + Oxaloacetate + Phosphate  (cytosol)
   Genes: WP_013563492.1

3. Pyruvate dehydrogenase (dihydrolipoamide dehydrogenase) reversible (PDHcr), EC 1.8.1.4
   NAD+ + Dihydrolipoamide → H+ + NADH + Lipoamide  (cytosol)
   Genes: WP_013562932.1 or WP_013563194.1 or WP_013565648.1